7-cyano-7-deazaguanine biosynthesis in Pseudomonas saponiphila

Class: Purine metabolism. Proteins placed by automatic annotation (unreviewed entries).

Member: 6-carboxytetrahydropterin synthase (EC 4.1.2.50). Genes: SAMN05216178_1981 (A0A1H4LM20)
  7,8-dihydroneopterin 3'-triphosphate + H2O = 6-carboxy-5,6,7,8-tetrahydropterin + triphosphate + acetaldehyde + 2 H(+) [RHEA:27966]
Member: 7-carboxy-7-deazaguanine synthase (EC 4.3.99.3). Genes: queE (SAMN05216178_1313, A0A1H4KGL6)
  6-carboxy-5,6,7,8-tetrahydropterin + H(+) = 7-carboxy-7-carbaguanine + NH4(+) [RHEA:27974]
Member: 7-cyano-7-deazaguanine synthase (EC 6.3.4.20). Genes: queC (SAMN05216178_1314, A0A1H4KGS1)
  7-carboxy-7-carbaguanine + NH4(+) + 2 ATP = 7-cyano-7-carbaguanine + 2 AMP + 2 diphosphate + 2 H(+) [RHEA:27982]
